Pathway: Benzoate degradation - Chryseobacterium carnipullorum
KEGG pathway ccau00362
Organism: Chryseobacterium carnipullorum (Prokaryotes > Bacteria > Bacteroidota > Chryseobacterium)
The steps and any description are KEGG's general ones. This genome's genes are matched to them by orthology.
Class: Metabolism > Xenobiotics biodegradation and metabolism

[Reactions]
3-Oxoadipyl-CoA => Succinyl-CoA + Acetyl-CoA. Succinyl-CoA + Acetyl-CoA <=> CoA + 3-Oxoadipyl-CoA (R00829, EC 2.3.1.16, 2.3.1.174). Catalysed by acetyl-CoA acyltransferase: EG346_20295; 3-oxoadipyl-CoA thiolase: pcaF (EG346_03190).
3-Hydroxypimeloyl-CoA => 3-Oxopimeloyl-CoA. 3-Hydroxypimeloyl-CoA + NAD+ <=> 3-Oxopimeloyl-CoA + NADH + H+ (R05305, EC 1.1.1.35). Catalysed by 3-hydroxyacyl-CoA dehydrogenase: EG346_20285.
3-Oxopimeloyl-CoA => Glutaryl-CoA. 3-Oxopimeloyl-CoA + CoA <=> Glutaryl-CoA + Acetyl-CoA (R05586, EC 2.3.1.16). Catalysed by acetyl-CoA acyltransferase: EG346_20295.
Glutaryl-CoA => Crotonoyl-CoA. Glutaryl-CoA + Electron-transferring flavoprotein <=> Crotonoyl-CoA + Reduced electron-transferring flavoprotein + CO2 (R02488, EC 1.3.8.6). Catalysed by glutaryl-CoA dehydrogenase: EG346_07770, EG346_20790.
(S)-3-Hydroxybutanoyl-CoA => Acetoacetyl-CoA. (S)-3-Hydroxybutanoyl-CoA + NADP+ <=> Acetoacetyl-CoA + NADPH + H+ (R01976, EC 1.1.1.157). Catalysed by 3-hydroxybutyryl-CoA dehydrogenase: EG346_03205, EG346_16315.
Acetoacetyl-CoA => Acetyl-CoA. 2 Acetyl-CoA <=> CoA + Acetoacetyl-CoA (R00238, EC 2.3.1.16, 2.3.1.9). Catalysed by acetyl-CoA C-acetyltransferase: EG346_05080, EG346_18370; acetyl-CoA acyltransferase: EG346_20295.
